Glycosylphosphatidylinositol-anchor biosynthesis in Apium graveolens

Class: Glycolipid biosynthesis. Proteins placed by automatic annotation (unreviewed entries).

Other members. Genes: AG4045_017727 (A0A6L5B9B6)
